Cysteine and methionine metabolism - Curtobacterium pomorum
KEGG pathway cpom00270
Organism: Curtobacterium pomorum (Prokaryotes > Bacteria > Actinomycetota > Curtobacterium)
Derived from the reference map by orthology, which does not show that the pathway is active here.
Only part of this genome's gene assignments is listed here.
Class: Metabolism > Amino acid metabolism

[Cysteine biosynthesis, serine => cysteine (module M00021, complete in this genome)]
(1) L-Serine <=> O-Acetyl-L-serine. L-Serine + Acetyl-CoA <=> O-Acetyl-L-serine + CoA (R00586, EC 2.3.1.30). Catalysed by serine O-acetyltransferase: epsC (ACGH48_13980).
(2) O-Acetyl-L-serine + Hydrogen sulfide => L-Cysteine. O-Acetyl-L-serine + Hydrogen sulfide <=> L-Cysteine + Acetate (R00897, EC 2.5.1.47). Catalysed by cysteine synthase: cysK (ACGH48_13985).

[Further reactions]
  L-Methionine => S-Adenosyl-L-methionine. Orthophosphate + Diphosphate + S-Adenosyl-L-methionine <=> ATP + L-Methionine + H2O (R00177, EC 2.5.1.6). Catalysed by S-adenosylmethionine synthetase: metK (ACGH48_10810).
  5'-Methylthioadenosine => 5-Methylthio-D-ribose. 5'-Methylthioadenosine + H2O <=> Adenine + 5-Methylthio-D-ribose (R01401, EC 3.2.2.9). Catalysed by adenosylhomocysteine nucleosidase: mtnN (ACGH48_03970).
  L-Homoserine => O-Phospho-L-homoserine. ATP + L-Homoserine <=> ADP + O-Phospho-L-homoserine (R01771, EC 2.7.1.39). Catalysed by homoserine kinase: thrB (ACGH48_11160).
  S-Adenosyl-L-homocysteine => S-Ribosyl-L-homocysteine. S-Adenosyl-L-homocysteine + H2O <=> S-Ribosyl-L-homocysteine + Adenine (R00194, EC 3.2.2.9). Catalysed by adenosylhomocysteine nucleosidase: mtnN.
  O-Phospho-L-serine <=> 3-Phosphonooxypyruvate. O-Phospho-L-serine + 2-Oxoglutarate <=> 3-Phosphonooxypyruvate + L-Glutamate (R04173, EC 2.6.1.52). Catalysed by phosphoserine aminotransferase: serC (ACGH48_16500).
  O-Phospho-L-serine => L-Cysteine. O-Phospho-L-serine + Hydrogen sulfide <=> L-Cysteine + Orthophosphate (R07274, EC 2.5.1.47). Catalysed by cysteine synthase: cysK.

[Modules complete in this genome]
  Cysteine biosynthesis, serine => cysteine (M00021)
